# Phytohormone action > strigolactone > biosynthesis > oxidoreductase (LBO)

Organism: Lotus japonicus
Source: MapMan bin assignment (MapMan store resource 543)

Genes assigned to this bin (1):
- lotjagi6g1v0247900

Identifier: 11.9.1.5
Parent bin: Phytohormone action > strigolactone > biosynthesis
